Organism: Hydra vulgaris. Proteins placed by automatic annotation (unreviewed entries).

Sub-pathway: acetoacetate from (S)-3-hydroxy-3-methylglutaryl-CoA
Step 1 of 1: hydroxymethylglutaryl-CoA lyase (EC 4.1.3.4). Genes: HMGCLL1 (T2M8H7)
  (3S)-3-hydroxy-3-methylglutaryl-CoA = acetoacetate + acetyl-CoA [RHEA:24404]

Pathway: (S)-3-hydroxy-3-methylglutaryl-CoA degradation (metabolic intermediate metabolism) in Hydra vulgaris.
